AMP biosynthesis via de novo pathway in Candidatus Defluviicoccus seviourii

Class: Purine metabolism. Proteins placed by automatic annotation (unreviewed entries).

Sub-pathway: AMP from IMP
Step 1 of 2: adenylosuccinate synthase (EC 6.3.4.4). Genes: purA (DF3PA_90023, A0A564WHR5)
  IMP + L-aspartate + GTP = N(6)-(1,2-dicarboxyethyl)-AMP + GDP + phosphate + 2 H(+) [RHEA:15753]
Step 2 of 2: adenylosuccinate lyase (EC 4.3.2.2). Genes: purB (DF3PA_110080, A0A564WA65)
  N(6)-(1,2-dicarboxyethyl)-AMP = fumarate + AMP [RHEA:16853]
  (2S)-2-[5-amino-1-(5-phospho-beta-D-ribosyl)imidazole-4-carboxamido]succinate = 5-amino-1-(5-phospho-beta-D-ribosyl)imidazole-4-carboxamide + fumarate [RHEA:23920]
